Solute transport > carrier-mediated transport > MPC pyruvate carrier complex
Oryza sativa ssp. indica, MapMan bin assignment (PLAZA 5.0)

Identifier: 24.2.22
Parent bin: Solute transport > carrier-mediated transport
Child terms with annotated genes: Solute transport > carrier-mediated transport > MPC pyruvate carrier complex > component MPC1 (2); Solute transport > carrier-mediated transport > MPC pyruvate carrier complex > component MPC2 (3)

Solute transport > carrier-mediated transport > MPC pyruvate carrier complex > component MPC1 (2):
- OsR498G0816077400.01
- OsR498G0917292600.01

Solute transport > carrier-mediated transport > MPC pyruvate carrier complex > component MPC2 (3):
OsR498G0815843700.01, OsR498G0714196000.01, OsR498G1019125600.01
